One subsystem of AGORA2 Campylobacter jejuni subsp jejuni 414, a genome-scale metabolic model of Campylobacter jejuni subsp jejuni 414, version 2.01: 18 reactions.

- chorismate → 4-hydroxybenzoate + Pyruvate in the cytosol. Chorismate pyruvate lyase (EC 4.1.3.40), no gene assigned.
- 4-hydroxybenzoate + all-trans-Octaprenyl diphosphate → 3-Octaprenyl-4-hydroxybenzoate + Diphosphate in the cytosol. Hydroxybenzoate octaprenyltransferase (EC 2.5.1.39), no gene assigned.
- 3-Octaprenyl-4-hydroxybenzoate + H+ → 2-Octaprenylphenol + CO2 in the cytosol. Octaprenyl-hydroxybenzoate decarboxylase (EC 4.1.1.-), no gene assigned.
- 2-Octaprenylphenol + 2 ATP + 3 H2O + NAD+ → 2-Octaprenyl-6-hydroxyphenol + 2 ADP + 3 H+ + NADH + 2 phosphate in the cytosol. 2-Octaprenylphenol hydroxylase (anaerobic), no gene assigned.
- 2-Octaprenyl-6-hydroxyphenol + S-Adenosyl-L-methionine → 2-Octaprenyl-6-methoxyphenol + S-Adenosyl-L-homocysteine + H+ in the cytosol. 2-octaprenyl-6-hydroxyphenol methylase (EC 2.1.1.222, 2.1.1.64), no gene assigned.
- 2-Octaprenyl-6-methoxyphenol + 2 ATP + 3 H2O + NAD+ → 2-Octaprenyl-6-methoxy-1,4-benzoquinol + 2 ADP + 3 H+ + NADH + 2 phosphate in the cytosol. 2-octaprenyl-6-methoxyphenol hydroxylase (anaerobic) (EC 1.14.13.-), no gene assigned.
- 2-Octaprenyl-6-methoxy-1,4-benzoquinol + S-Adenosyl-L-methionine → 2-Octaprenyl-3-methyl-6-methoxy- 1,4-benzoquinol + S-Adenosyl-L-homocysteine + H+ in the cytosol. 2-Octaprenyl-6-methoxy-benzoquinol methylase (EC 2.1.1.201), no gene assigned.
- 2-Octaprenyl-3-methyl-6-methoxy- 1,4-benzoquinol + 2 ATP + 3 H2O + NAD+ → 2-Octaprenyl-3-methyl-5-hydroxy-6-methoxy-1,4-benzoquinol + 2 ADP + 3 H+ + NADH + 2 phosphate in the cytosol. 2-Octaprenyl-3-methyl-6-methoxy-1,4-benzoquinol hydroxylase (anaerobic) (EC 1.14.13.-), no gene assigned.
- 2-Octaprenyl-3-methyl-5-hydroxy-6-methoxy-1,4-benzoquinol + S-Adenosyl-L-methionine → S-Adenosyl-L-homocysteine + H+ + Ubiquinol-8 in the cytosol. 3-Dimethylubiquinonol 3-methyltransferase (EC 2.1.1.64), no gene assigned.
- S-Adenosyl-L-homocysteine + H+ + Menaquinone 7 → 2-Demethylmenaquinone 7 + S-Adenosyl-L-methionine in the cytosol. S-adenosylmethione:2-demthylmenaquinone methyltransferase (menaquinone 7), reversed (EC 2.1.1.163), no gene assigned.
- 2-Demethylmenaquinone 7 + CO2 + NADH + Diphosphate → 1,4-Dihydroxy-2-naphthoate + all-trans-Heptaprenyl diphosphate + NAD+ in the cytosol. 1,4-dihydroxy-2-naphthoate polyprenyltransferase (EC 2.5.1.74), no gene assigned.
- 1,4-Dihydroxy-2-naphthoate + H+ + all-trans-Octaprenyl diphosphate → 2-Demethylmenaquinol 8 + CO2 + Diphosphate in the cytosol. 1,4-dihydroxy-2-naphthoate octaprenyltransferase (EC 2.5.1.74), no gene assigned.
- 2-Demethylmenaquinol 8 + S-Adenosyl-L-methionine → S-Adenosyl-L-homocysteine + H+ + Menaquinol 8 in the cytosol. S-adenosylmethione:2-demthylmenaquinole methyltransferase (menaquinone 8) (EC 2.1.1.163), no gene assigned.
- 2-Oxoglutarate + H+ + Isochorismate ⇌ 2-Succinyl-6-hydroxy-2,4-cyclohexadiene-1-carboxylate + CO2 + Pyruvate in the cytosol. 2 succinyl 6 hydroxy 2 4 cyclohexadiene 1 carboxylate synthase (EC 4.2.99.20, 2.2.1.9), no gene assigned.
- 2-Succinyl-6-hydroxy-2,4-cyclohexadiene-1-carboxylate → H2O + o-Succinylbenzoate in the cytosol. O-succinylbenzoate-CoA synthase (EC 4.2.1.-), no gene assigned.
- ATP + CoA + o-Succinylbenzoate → AMP + Diphosphate + O-Succinylbenzoyl-CoA in the cytosol. o-succinylbenzoate-CoA ligase (EC 6.2.1.26), no gene assigned.
- O-Succinylbenzoyl-CoA → CoA + 1,4-Dihydroxy-2-naphthoate in the cytosol. naphthoate synthase (EC 4.1.3.36), no gene assigned.
- chorismate ⇌ Isochorismate in the cytosol. isochorismate synthase (EC 5.4.99.6), no gene assigned.

Subsystem: Ubiquinone and other terpenoid-quinone biosynthesis